# FANhyb_icon00004289_a.1.g00001.1 targets (part 4 of 4)

Organism: Fragaria x ananassa
Source: PlantRegMap
Method: promoter scan with the factor's binding motif, no further support

Genes with the motif in their promoter, continued:
FANhyb_icon18701295_o.1.g00001.1, FANhyb_rscf00000004.1.g00023.1, FANhyb_rscf00003033.1.g00001.1, FANhyb_icon00021114_a.1.g00001.1, FANhyb_icon00054664_a.1.g00001.1, FANhyb_rscf00000074.1.g00013.1, FANhyb_icon00042950_a.1.g00001.1, FANhyb_icon00050251_a.1.g00001.1, FANhyb_icon00047482_a.1.g00001.1, FANhyb_rscf00002949.1.g00002.1, FANhyb_icon00009074_a.1.g00001.1, FANhyb_rscf00000201.1.g00013.1, FANhyb_rscf00006782.1.g00001.1, FANhyb_rscf00000131.1.g00010.1, FANhyb_icon19217455_s.1.g00001.1, FANhyb_icon00048772_a.1.g00001.1, FANhyb_icon00001506_a.1.g00001.1, FANhyb_rscf00000145.1.g00004.1, FANhyb_icon18466859_o.1.g00001.1, FANhyb_icon18766843_o.1.g00001.1, FANhyb_icon00002118_a.1.g00001.1, FANhyb_icon00002919_a.1.g00001.1, FANhyb_rscf00000305.1.g00001.1, FANhyb_icon00010909_a.1.g00001.1, FANhyb_icon18669175_o.1.g00001.1,
FANhyb_icon00013105_a.1.g00001.1, FANhyb_rscf00000305.1.g00003.1, FANhyb_rscf00004771.1.g00001.1, FANhyb_icon18756109_o.1.g00001.1, FANhyb_rscf00007320.1.g00001.1, FANhyb_rscf00000990.1.g00004.1, FANhyb_rscf00006814.1.g00002.1, FANhyb_icon19131307_o.1.g00001.1, FANhyb_icon00002577_a.1.g00001.1, FANhyb_rscf00000015.1.g00028.1, FANhyb_rscf00000166.1.g00003.1, FANhyb_icon18033205_s.1.g00001.1, FANhyb_icon00014362_a.1.g00001.1, FANhyb_icon00016012_a.1.g00001.1, FANhyb_rscf00000232.1.g00005.1, FANhyb_icon14769687_s.1.g00001.1, FANhyb_icon15530116_s.1.g00001.1, FANhyb_icon18488037_s.1.g00001.1, FANhyb_rscf00000981.1.g00002.1, FANhyb_rscf00000958.1.g00001.1, FANhyb_icon00001594_a.1.g00001.1, FANhyb_rscf00000323.1.g00001.1, FANhyb_icon20391887_s.1.g00001.1, FANhyb_icon19194397_s.1.g00001.1, FANhyb_rscf00003751.1.g00001.1,
FANhyb_rscf00004039.1.g00001.1, FANhyb_icon00009831_a.1.g00001.1, FANhyb_rscf00000103.1.g00007.1, FANhyb_icon00021866_a.1.g00001.1, FANhyb_icon00038916_a.1.g00001.1, FANhyb_icon16376159_s.1.g00001.1, FANhyb_icon20491233_s.1.g00001.1, FANhyb_rscf00000138.1.g00007.1, FANhyb_icon15275053_o.1.g00001.1, FANhyb_icon00009096_a.1.g00001.1, FANhyb_icon19351139_o.1.g00001.1, FANhyb_rscf00001219.1.g00002.1, FANhyb_rscf00004004.1.g00001.1, FANhyb_rscf00001363.1.g00004.1, FANhyb_icon18524093_o.1.g00001.1, FANhyb_icon00023580_a.1.g00001.1, FANhyb_icon15078309_s.1.g00001.1, FANhyb_icon16887472_r.1.g00001.1, FANhyb_icon00015806_a.1.g00001.1, FANhyb_icon15134767_s.1.g00001.1, FANhyb_icon00023311_a.1.g00001.1, FANhyb_iscf00097193_1_o.1.g00001.1, FANhyb_icon19639023_s.1.g00001.1, FANhyb_icon19953943_s.1.g00002.1, FANhyb_icon16546843_s.1.g00001.1,
FANhyb_icon00051125_a.1.g00001.1, FANhyb_icon18719483_s.1.g00001.1, FANhyb_icon00031986_a.1.g00001.1, FANhyb_rscf00000333.1.g00005.1, FANhyb_icon00032673_a.1.g00001.1, FANhyb_rscf00000310.1.g00006.1, FANhyb_icon00009283_a.1.g00001.1, FANhyb_icon00064213_a.1.g00001.1, FANhyb_icon00006307_a.1.g00001.1, FANhyb_rscf00000013.1.g00027.1, FANhyb_rscf00001658.1.g00001.1, FANhyb_icon20011687_s.1.g00001.1, FANhyb_icon16375501_s.1.g00001.1, FANhyb_rscf00000047.1.g00006.1, FANhyb_rscf00000039.1.g00009.1, FANhyb_icon13824185_s.1.g00001.1, FANhyb_rscf00000926.1.g00004.1, FANhyb_rscf00001196.1.g00002.1, FANhyb_icon19352577_s.1.g00001.1, FANhyb_icon00016799_a.1.g00001.1, FANhyb_icon00005202_a.1.g00001.1, FANhyb_rscf00001135.1.g00002.1, FANhyb_icon00065414_a.1.g00001.1, FANhyb_icon00054504_a.1.g00001.1, FANhyb_icon00011691_a.1.g00001.1,
FANhyb_rscf00000368.1.g00004.1, FANhyb_rscf00000084.1.g00015.1, FANhyb_icon00054492_a.1.g00001.1, FANhyb_icon00011645_a.1.g00001.1, FANhyb_rscf00000007.1.g00044.1, FANhyb_icon00025834_a.1.g00001.1, FANhyb_rscf00002149.1.g00001.1, FANhyb_icon00062979_a.1.g00001.1, FANhyb_icon00020004_a.1.g00001.1, FANhyb_icon00014593_a.1.g00001.1, FANhyb_icon16575469_r.1.g00001.1, FANhyb_rscf00000937.1.g00002.1, FANhyb_icon00036615_a.1.g00001.1, FANhyb_rscf00000039.1.g00011.1, FANhyb_rscf00001265.1.g00001.1, FANhyb_icon00060200_a.1.g00002.1, FANhyb_rscf00000876.1.g00001.1, FANhyb_rscf00004208.1.g00001.1, FANhyb_rscf00006225.1.g00001.1, FANhyb_icon00029269_a.1.g00001.1, FANhyb_icon17354870_s.1.g00001.1, FANhyb_icon15801028_s.1.g00001.1, FANhyb_rscf00000530.1.g00009.1, FANhyb_icon00005227_a.1.g00001.1, FANhyb_icon00004619_a.1.g00001.1,
FANhyb_icon18605129_s.1.g00001.1, FANhyb_icon17740771_r.1.g00001.1, FANhyb_icon00021469_a.1.g00001.1, FANhyb_icon00015967_a.1.g00001.1, FANhyb_icon00054485_a.1.g00001.1, FANhyb_rscf00000691.1.g00004.1, FANhyb_icon18515587_s.1.g00001.1, FANhyb_icon00027890_a.1.g00001.1, FANhyb_rscf00000002.1.g00030.1, FANhyb_rscf00000148.1.g00012.1, FANhyb_rscf00000250.1.g00005.1, FANhyb_icon16741185_s.1.g00001.1, FANhyb_icon18059783_o.1.g00001.1, FANhyb_rscf00001180.1.g00001.1, FANhyb_rscf00000102.1.g00018.1, FANhyb_rscf00002536.1.g00002.1, FANhyb_icon00001141_a.1.g00001.1, FANhyb_rscf00001482.1.g00001.1, FANhyb_icon00011922_a.1.g00001.1, FANhyb_icon00006424_a.1.g00001.1, FANhyb_icon18878081_s.1.g00001.1, FANhyb_rscf00001623.1.g00003.1, FANhyb_rscf00005105.1.g00001.1, FANhyb_icon00032004_a.1.g00001.1, FANhyb_icon00006814_a.1.g00001.1,
FANhyb_icon16148311_o.1.g00001.1, FANhyb_icon00026488_a.1.g00001.1, FANhyb_icon13899599_s.1.g00001.1, FANhyb_icon20570612_s.1.g00001.1, FANhyb_icon19940971_s.1.g00001.1, FANhyb_rscf00000044.1.g00026.1, FANhyb_icon00026740_a.1.g00001.1, FANhyb_icon18256847_o.1.g00001.1, FANhyb_icon00016182_a.1.g00001.1, FANhyb_rscf00000211.1.g00008.1, FANhyb_rscf00002144.1.g00002.1, FANhyb_icon00035892_a.1.g00001.1, FANhyb_rscf00000096.1.g00018.1, FANhyb_rscf00000517.1.g00001.1, FANhyb_icon18559443_o.1.g00001.1, FANhyb_rscf00000022.1.g00016.1, FANhyb_icon18320607_o.1.g00001.1, FANhyb_icon00021425_a.1.g00001.1, FANhyb_rscf00000438.1.g00005.1, FANhyb_icon00029057_a.1.g00001.1, FANhyb_icon14520953_r.1.g00001.1, FANhyb_icon19783291_s.1.g00001.1, FANhyb_icon00026233_a.1.g00001.1, FANhyb_icon00022632_a.1.g00001.1, FANhyb_rscf00000264.1.g00006.1,
FANhyb_icon00030175_a.1.g00001.1, FANhyb_rscf00000319.1.g00003.1, FANhyb_icon00049934_a.1.g00001.1, FANhyb_icon00003105_a.1.g00001.1, FANhyb_icon18693299_s.1.g00001.1, FANhyb_rscf00000404.1.g00002.1, FANhyb_icon00003934_a.1.g00001.1, FANhyb_icon00039864_a.1.g00001.1, FANhyb_rscf00000007.1.g00034.1, FANhyb_icon15494614_s.1.g00001.1, FANhyb_icon19736823_s.1.g00001.1, FANhyb_icon00000277_a.1.g00001.1, FANhyb_icon16392037_o.1.g00001.1, FANhyb_icon20534208_s.1.g00001.1, FANhyb_icon00041545_a.1.g00001.1, FANhyb_icon00011322_a.1.g00001.1, FANhyb_rscf00000877.1.g00003.1, FANhyb_icon14607945_r.1.g00001.1, FANhyb_icon20003015_s.1.g00001.1, FANhyb_rscf00000034.1.g00031.1, FANhyb_icon00001941_a.1.g00001.1, FANhyb_icon19335653_o.1.g00001.1, FANhyb_rscf00000018.1.g00005.1, FANhyb_icon13477969_s.1.g00001.1, FANhyb_icon16824855_o.1.g00001.1,
FANhyb_icon13452523_s.1.g00001.1, FANhyb_icon00044344_a.1.g00001.1, FANhyb_icon20430553_s.1.g00001.1, FANhyb_icon16130859_s.1.g00001.1, FANhyb_icon16694953_o.1.g00001.1, FANhyb_rscf00006927.1.g00001.1, FANhyb_icon19283781_s.1.g00001.1, FANhyb_icon00040024_a.1.g00001.1, FANhyb_icon17555799_o.1.g00001.1, FANhyb_icon00033167_a.1.g00001.1, FANhyb_icon18701317_s.1.g00001.1, FANhyb_icon00053655_a.1.g00001.1, FANhyb_icon14079695_s.1.g00001.1, FANhyb_rscf00000544.1.g00004.1, FANhyb_rscf00000527.1.g00007.1, FANhyb_rscf00001248.1.g00002.1, FANhyb_icon00033412_a.1.g00001.1, FANhyb_icon00028164_a.1.g00001.1, FANhyb_icon00011638_a.1.g00001.1, FANhyb_icon00013571_a.1.g00001.1, FANhyb_icon00002706_a.1.g00001.1, FANhyb_rscf00001864.1.g00002.1, FANhyb_icon00014669_a.1.g00001.1, FANhyb_icon15510550_o.1.g00001.1, FANhyb_rscf00000402.1.g00003.1,
FANhyb_icon00016514_a.1.g00001.1, FANhyb_icon20225475_s.1.g00001.1, FANhyb_icon00049144_a.1.g00001.1, FANhyb_icon00025121_a.1.g00001.1, FANhyb_icon14381777_s.1.g00001.1, FANhyb_icon16379407_o.1.g00001.1, FANhyb_rscf00006238.1.g00001.1, FANhyb_iscf00029388_s.1.g00001.1, FANhyb_icon15567706_s.1.g00001.1, FANhyb_rscf00004441.1.g00002.1, FANhyb_rscf00001458.1.g00002.1, FANhyb_icon00029080_a.1.g00001.1, FANhyb_icon20456881_s.1.g00001.1, FANhyb_rscf00000296.1.g00009.1, FANhyb_icon00006493_a.1.g00001.1, FANhyb_icon00012818_a.1.g00001.1, FANhyb_rscf00000806.1.g00003.1, FANhyb_icon00014887_a.1.g00001.1, FANhyb_rscf00005399.1.g00001.1, FANhyb_icon00054712_a.1.g00001.1, FANhyb_icon00040719_a.1.g00002.1, FANhyb_rscf00000027.1.g00001.1, FANhyb_icon16464709_s.1.g00001.1, FANhyb_icon00055720_a.1.g00001.1, FANhyb_icon00044319_a.1.g00001.1,
FANhyb_icon20614966_s.1.g00001.1, FANhyb_icon18921853_o.1.g00001.1, FANhyb_icon17129909_o.1.g00001.1, FANhyb_icon00046210_a.1.g00001.1, FANhyb_rscf00000085.1.g00010.1, FANhyb_icon18764865_s.1.g00001.1, FANhyb_rscf00007557.1.g00001.1, FANhyb_icon18615717_o.1.g00002.1, FANhyb_icon19649925_s.1.g00001.1, FANhyb_icon15871660_o.1.g00001.1, FANhyb_rscf00000896.1.g00003.1, FANhyb_icon17156199_s.1.g00001.1, FANhyb_icon00011467_a.1.g00001.1, FANhyb_icon14617087_s.1.g00001.1, FANhyb_icon00010827_a.1.g00001.1, FANhyb_icon00050849_a.1.g00001.1, FANhyb_rscf00004396.1.g00001.1, FANhyb_icon17365744_s.1.g00001.1, FANhyb_icon18581283_o.1.g00001.1, FANhyb_icon00025260_a.1.g00001.1, FANhyb_icon17623617_s.1.g00001.1, FANhyb_icon00051206_a.1.g00001.1, FANhyb_icon00005336_a.1.g00001.1, FANhyb_icon16641359_o.1.g00001.1, FANhyb_icon00010480_a.1.g00001.1,
FANhyb_icon15853438_o.1.g00001.1, FANhyb_icon00007512_a.1.g00001.1, FANhyb_rscf00000280.1.g00002.1, FANhyb_icon19855403_s.1.g00001.1, FANhyb_icon14957111_s.1.g00001.1, FANhyb_icon00021922_a.1.g00001.1, FANhyb_rscf00002279.1.g00002.1, FANhyb_icon16917274_o.1.g00001.1, FANhyb_icon00021818_a.1.g00001.1, FANhyb_rscf00005130.1.g00001.1, FANhyb_iscf00092043_1_s.1.g00001.1, FANhyb_rscf00000224.1.g00008.1, FANhyb_rscf00000632.1.g00005.1, FANhyb_icon18250845_s.1.g00001.1, FANhyb_icon00003346_a.1.g00001.1, FANhyb_icon00008180_a.1.g00001.1, FANhyb_icon19038045_r.1.g00001.1, FANhyb_rscf00000620.1.g00002.1, FANhyb_icon15948856_r.1.g00001.1, FANhyb_icon00002594_a.1.g00001.1, FANhyb_rscf00000186.1.g00006.1, FANhyb_icon20060965_s.1.g00001.1, FANhyb_icon00026536_a.1.g00001.1, FANhyb_icon20184211_s.1.g00001.1, FANhyb_rscf00002747.1.g00001.1,
FANhyb_rscf00000506.1.g00011.1, FANhyb_rscf00000352.1.g00005.1, FANhyb_icon16387985_s.1.g00001.1, FANhyb_icon00042974_a.1.g00001.1, FANhyb_icon00001714_a.1.g00001.1, FANhyb_rscf00003358.1.g00001.1, FANhyb_icon13651491_s.1.g00001.1, FANhyb_rscf00000038.1.g00025.1, FANhyb_rscf00002883.1.g00001.1, FANhyb_icon00001188_a.1.g00001.1, FANhyb_icon19067967_s.1.g00001.1, FANhyb_rscf00000310.1.g00002.1, FANhyb_icon00049282_a.1.g00001.1, FANhyb_icon15925160_o.1.g00001.1, FANhyb_rscf00000820.1.g00006.1, FANhyb_icon00046137_a.1.g00001.1, FANhyb_icon19268743_o.1.g00001.1, FANhyb_icon00036906_a.1.g00001.1, FANhyb_rscf00000134.1.g00012.1, FANhyb_rscf00000772.1.g00007.1, FANhyb_rscf00000148.1.g00001.1, FANhyb_icon00012712_a.1.g00001.1, FANhyb_rscf00000195.1.g00004.1, FANhyb_icon00018975_a.1.g00001.1, FANhyb_rscf00002395.1.g00002.1,
FANhyb_icon00017810_a.1.g00001.1, FANhyb_icon19101761_s.1.g00001.1, FANhyb_icon00003092_a.1.g00001.1, FANhyb_icon00051094_a.1.g00001.1, FANhyb_rscf00000049.1.g00018.1, FANhyb_rscf00000678.1.g00001.1, FANhyb_icon00042178_a.1.g00001.1, FANhyb_rscf00001193.1.g00004.1, FANhyb_icon00032142_a.1.g00001.1, FANhyb_rscf00000859.1.g00002.1, FANhyb_rscf00003406.1.g00001.1, FANhyb_rscf00000032.1.g00026.1, FANhyb_rscf00000414.1.g00005.1, FANhyb_icon00005366_a.1.g00001.1, FANhyb_icon00059861_a.1.g00001.1, FANhyb_icon00001885_a.1.g00001.1, FANhyb_icon00030355_a.1.g00001.1, FANhyb_icon00026417_a.1.g00001.1, FANhyb_icon20340869_s.1.g00001.1, FANhyb_icon00002155_a.1.g00001.1, FANhyb_rscf00003327.1.g00001.1, FANhyb_rscf00000177.1.g00002.1, FANhyb_icon00011367_a.1.g00001.1, FANhyb_rscf00000388.1.g00006.1, FANhyb_icon00048081_a.1.g00001.1,
FANhyb_icon14629641_s.1.g00001.1, FANhyb_rscf00000307.1.g00011.1, FANhyb_rscf00002901.1.g00001.1, FANhyb_icon00005035_a.1.g00001.1, FANhyb_icon15302599_o.1.g00001.1, FANhyb_icon17469748_s.1.g00001.1, FANhyb_rscf00001529.1.g00002.1, FANhyb_icon00013723_a.1.g00001.1, FANhyb_icon15426177_o.1.g00001.1, FANhyb_rscf00000126.1.g00001.1, FANhyb_icon00000764_a.1.g00001.1, FANhyb_icon00040114_a.1.g00001.1, FANhyb_icon00006093_a.1.g00001.1, FANhyb_icon00064686_a.1.g00001.1, FANhyb_icon00022855_a.1.g00001.1, FANhyb_icon00008465_a.1.g00001.1, FANhyb_rscf00000782.1.g00004.1, FANhyb_rscf00000164.1.g00012.1, FANhyb_rscf00001179.1.g00004.1, FANhyb_rscf00000409.1.g00003.1, FANhyb_icon20225345_s.1.g00001.1, FANhyb_icon16292595_s.1.g00001.1, FANhyb_icon00010674_a.1.g00001.1, FANhyb_rscf00001030.1.g00005.1, FANhyb_icon00016709_a.1.g00001.1,
FANhyb_rscf00001699.1.g00001.1, FANhyb_icon20107487_s.1.g00001.1, FANhyb_rscf00000065.1.g00004.1, FANhyb_rscf00000191.1.g00016.1, FANhyb_icon00046912_a.1.g00001.1, FANhyb_icon00017719_a.1.g00001.1, FANhyb_icon15344337_o.1.g00002.1, FANhyb_rscf00001878.1.g00001.1, FANhyb_rscf00000434.1.g00010.1, FANhyb_icon00054542_a.1.g00001.1, FANhyb_icon00001341_a.1.g00001.1, FANhyb_icon00042521_a.1.g00001.1, FANhyb_icon18978361_s.1.g00001.1, FANhyb_rscf00001449.1.g00002.1, FANhyb_icon19772017_s.1.g00001.1, FANhyb_icon00040797_a.1.g00001.1, FANhyb_rscf00000130.1.g00010.1, FANhyb_rscf00000212.1.g00018.1, FANhyb_rscf00000120.1.g00011.1, FANhyb_icon00000740_a.1.g00002.1, FANhyb_icon00014043_a.1.g00001.1, FANhyb_icon00016747_a.1.g00001.1, FANhyb_icon00009360_a.1.g00001.1, FANhyb_icon19792895_s.1.g00001.1, FANhyb_rscf00000843.1.g00004.1,
FANhyb_icon00066269_a.1.g00001.1, FANhyb_rscf00002024.1.g00002.1, FANhyb_iscf00016347_2_s.1.g00001.1, FANhyb_rscf00001316.1.g00001.1, FANhyb_icon00001373_a.1.g00001.1, FANhyb_rscf00000147.1.g00011.1, FANhyb_rscf00002362.1.g00002.1, FANhyb_icon19960589_s.1.g00001.1, FANhyb_rscf00000190.1.g00006.1, FANhyb_rscf00006114.1.g00001.1, FANhyb_icon00048275_a.1.g00001.1, FANhyb_icon16831325_s.1.g00001.1, FANhyb_icon00013354_a.1.g00001.1, FANhyb_rscf00001705.1.g00002.1, FANhyb_rscf00000742.1.g00007.1, FANhyb_rscf00000698.1.g00005.1, FANhyb_icon18253413_s.1.g00001.1, FANhyb_rscf00001846.1.g00002.1, FANhyb_icon00021591_a.1.g00001.1, FANhyb_icon18227005_s.1.g00001.1, FANhyb_icon00005550_a.1.g00001.1, FANhyb_icon00007716_a.1.g00001.1, FANhyb_icon00051727_a.1.g00001.1, FANhyb_icon00036867_a.1.g00001.1, FANhyb_icon00043338_a.1.g00001.1,
FANhyb_rscf00001418.1.g00001.1, FANhyb_icon00001745_a.1.g00001.1, FANhyb_icon18914669_o.1.g00001.1, FANhyb_icon00004003_a.1.g00001.1, FANhyb_rscf00000066.1.g00006.1, FANhyb_rscf00001482.1.g00003.1, FANhyb_icon16882496_s.1.g00001.1, FANhyb_icon00028588_a.1.g00001.1, FANhyb_icon18525027_s.1.g00001.1, FANhyb_rscf00005249.1.g00001.1, FANhyb_icon00006066_a.1.g00001.1, FANhyb_icon00036310_a.1.g00001.1, FANhyb_icon00008464_a.1.g00001.1, FANhyb_rscf00000008.1.g00020.1, FANhyb_icon00021592_a.1.g00001.1, FANhyb_icon15529884_r.1.g00001.1, FANhyb_rscf00001053.1.g00006.1, FANhyb_rscf00000566.1.g00008.1, FANhyb_icon00035492_a.1.g00001.1, FANhyb_icon18377693_s.1.g00001.1, FANhyb_icon19425839_s.1.g00001.1, FANhyb_rscf00001186.1.g00004.1, FANhyb_icon20099233_s.1.g00001.1, FANhyb_icon00029661_a.1.g00001.1, FANhyb_icon00006994_a.1.g00001.1,
FANhyb_icon15821486_s.1.g00001.1, FANhyb_rscf00000155.1.g00010.1, FANhyb_icon19112281_s.1.g00001.1, FANhyb_rscf00000044.1.g00023.1, FANhyb_rscf00005210.1.g00001.1, FANhyb_icon00044190_a.1.g00001.1, FANhyb_icon00036362_a.1.g00001.1, FANhyb_icon00014361_a.1.g00001.1, FANhyb_icon00040873_a.1.g00001.1, FANhyb_icon00024430_a.1.g00001.1, FANhyb_icon19202479_o.1.g00001.1, FANhyb_rscf00000399.1.g00007.1, FANhyb_icon00000901_a.1.g00001.1, FANhyb_rscf00000530.1.g00005.1, FANhyb_icon00064353_a.1.g00001.1, FANhyb_icon16558409_o.1.g00001.1, FANhyb_icon00002574_a.1.g00001.1, FANhyb_rscf00000142.1.g00018.1, FANhyb_icon00036752_a.1.g00001.1, FANhyb_icon00005785_a.1.g00001.1, FANhyb_icon00050125_a.1.g00001.1, FANhyb_rscf00000585.1.g00003.1, FANhyb_icon19010091_o.1.g00001.1, FANhyb_icon16799731_o.1.g00001.1, FANhyb_rscf00003072.1.g00001.1,
FANhyb_icon00004932_a.1.g00001.1, FANhyb_rscf00000318.1.g00009.1, FANhyb_icon16924526_s.1.g00001.1, FANhyb_icon00039740_a.1.g00001.1, FANhyb_icon15114465_s.1.g00001.1, FANhyb_rscf00000311.1.g00006.1, FANhyb_icon00048013_a.1.g00001.1, FANhyb_icon19261395_o.1.g00001.1, FANhyb_rscf00000968.1.g00002.1, FANhyb_icon00001024_a.1.g00001.1, FANhyb_icon18192323_s.1.g00001.1, FANhyb_icon18282775_o.1.g00001.1, FANhyb_rscf00000925.1.g00004.1, FANhyb_rscf00003464.1.g00001.1, FANhyb_rscf00000163.1.g00019.1, FANhyb_icon15158337_r.1.g00001.1, FANhyb_icon00030933_a.1.g00001.1, FANhyb_icon00038200_a.1.g00001.1, FANhyb_rscf00000145.1.g00006.1, FANhyb_rscf00000593.1.g00001.1, FANhyb_rscf00000104.1.g00004.1, FANhyb_icon00052387_a.1.g00001.1, FANhyb_icon18069125_s.1.g00001.1, FANhyb_rscf00000570.1.g00003.1, FANhyb_icon18858477_o.1.g00001.1,
FANhyb_rscf00000040.1.g00030.1, FANhyb_rscf00004557.1.g00001.1, FANhyb_rscf00000959.1.g00001.1, FANhyb_rscf00001133.1.g00005.1, FANhyb_icon00044000_a.1.g00001.1, FANhyb_rscf00000451.1.g00004.1, FANhyb_rscf00001612.1.g00005.1, FANhyb_rscf00000060.1.g00020.1, FANhyb_icon17087434_s.1.g00001.1, FANhyb_icon17032146_o.1.g00001.1, FANhyb_icon17531619_s.1.g00001.1, FANhyb_rscf00000070.1.g00003.1, FANhyb_icon15790744_s.1.g00001.1, FANhyb_icon19731019_s.1.g00001.1, FANhyb_icon00010114_a.1.g00001.1, FANhyb_icon00004561_a.1.g00001.1, FANhyb_icon16773703_o.1.g00001.1, FANhyb_rscf00000470.1.g00003.1, FANhyb_rscf00000676.1.g00002.1, FANhyb_rscf00000618.1.g00005.1, FANhyb_icon00011989_a.1.g00001.1, FANhyb_rscf00000293.1.g00009.1, FANhyb_icon19641255_s.1.g00001.1, FANhyb_rscf00000214.1.g00012.1, FANhyb_icon00016739_a.1.g00001.1,
FANhyb_rscf00000166.1.g00014.1, FANhyb_rscf00000009.1.g00014.1, FANhyb_icon00000732_a.1.g00001.1, FANhyb_rscf00005454.1.g00002.1, FANhyb_icon00010699_a.1.g00001.1, FANhyb_icon15887778_o.1.g00001.1, FANhyb_rscf00002461.1.g00001.1, FANhyb_icon16494499_o.1.g00001.1, FANhyb_icon00036905_a.1.g00001.1, FANhyb_rscf00006614.1.g00001.1, FANhyb_icon14049621_s.1.g00001.1, FANhyb_rscf00000764.1.g00003.1, FANhyb_icon00019589_a.1.g00001.1, FANhyb_icon00016359_a.1.g00001.1, FANhyb_icon00046872_a.1.g00001.1, FANhyb_icon17186362_s.1.g00001.1, FANhyb_icon18872657_o.1.g00001.1, FANhyb_icon15082811_o.1.g00001.1, FANhyb_rscf00006229.1.g00001.1, FANhyb_rscf00000059.1.g00019.1, FANhyb_icon00062315_a.1.g00002.1, FANhyb_rscf00004199.1.g00002.1, FANhyb_icon00016142_a.1.g00001.1, FANhyb_icon18743505_o.1.g00001.1, FANhyb_icon15582722_s.1.g00001.1,
FANhyb_icon00012134_a.1.g00001.1, FANhyb_icon00007726_a.1.g00001.1, FANhyb_icon17032334_s.1.g00001.1, FANhyb_icon00020861_a.1.g00001.1, FANhyb_icon00020477_a.1.g00001.1, FANhyb_icon18122189_s.1.g00001.1, FANhyb_icon17122823_r.1.g00001.1, FANhyb_rscf00000011.1.g00001.1, FANhyb_icon18588331_o.1.g00001.1, FANhyb_rscf00000429.1.g00011.1, FANhyb_rscf00002481.1.g00001.1, FANhyb_icon13386595_s.1.g00001.1, FANhyb_icon00006508_a.1.g00001.1, FANhyb_icon19159523_o.1.g00001.1, FANhyb_icon15344337_o.1.g00001.1, FANhyb_icon17747935_s.1.g00001.1, FANhyb_icon19587177_s.1.g00001.1, FANhyb_icon00010176_a.1.g00001.1, FANhyb_icon00039194_a.1.g00001.1, FANhyb_rscf00004757.1.g00002.1, FANhyb_rscf00000105.1.g00005.1, FANhyb_icon20398955_s.1.g00001.1, FANhyb_icon17095296_o.1.g00001.1, FANhyb_icon16354019_o.1.g00001.1, FANhyb_icon00035043_a.1.g00001.1,
FANhyb_rscf00002090.1.g00002.1, FANhyb_rscf00000220.1.g00007.1, FANhyb_icon19600037_s.1.g00001.1, FANhyb_icon00050818_a.1.g00001.1, FANhyb_icon00013048_a.1.g00001.1, FANhyb_icon00017584_a.1.g00001.1, FANhyb_icon00034913_a.1.g00001.1, FANhyb_icon18109383_o.1.g00001.1, FANhyb_rscf00000106.1.g00001.1, FANhyb_rscf00000166.1.g00019.1, FANhyb_rscf00002468.1.g00002.1, FANhyb_icon00022095_a.1.g00001.1, FANhyb_rscf00000054.1.g00009.1, FANhyb_icon00007516_a.1.g00001.1, FANhyb_icon00054857_a.1.g00001.1, FANhyb_rscf00000173.1.g00014.1, FANhyb_rscf00000796.1.g00003.1, FANhyb_icon00034953_a.1.g00001.1, FANhyb_rscf00003895.1.g00001.1, FANhyb_rscf00000381.1.g00006.1, FANhyb_icon00019786_a.1.g00001.1, FANhyb_rscf00001337.1.g00004.1, FANhyb_icon16295629_o.1.g00001.1, FANhyb_rscf00000037.1.g00023.1, FANhyb_icon19044015_s.1.g00001.1,
FANhyb_rscf00001192.1.g00001.1, FANhyb_icon00052223_a.1.g00001.1, FANhyb_rscf00000144.1.g00008.1, FANhyb_icon00025207_a.1.g00001.1, FANhyb_rscf00000141.1.g00009.1, FANhyb_icon00021074_a.1.g00001.1, FANhyb_rscf00000335.1.g00011.1, FANhyb_rscf00002873.1.g00002.1, FANhyb_icon00043649_a.1.g00001.1, FANhyb_icon18471997_s.1.g00001.1, FANhyb_icon00013540_a.1.g00001.1, FANhyb_icon00064332_a.1.g00001.1, FANhyb_icon15423017_s.1.g00001.1, FANhyb_icon16011461_o.1.g00001.1, FANhyb_icon00043606_a.1.g00001.1, FANhyb_rscf00004909.1.g00001.1, FANhyb_icon00024466_a.1.g00001.1, FANhyb_rscf00000228.1.g00004.1, FANhyb_icon00054941_a.1.g00001.1, FANhyb_rscf00000004.1.g00022.1, FANhyb_icon00013672_a.1.g00001.1, FANhyb_rscf00000224.1.g00010.1, FANhyb_icon00003573_a.1.g00001.1, FANhyb_rscf00000081.1.g00009.1, FANhyb_rscf00001286.1.g00001.1,
FANhyb_icon00039969_a.1.g00001.1, FANhyb_icon00053341_a.1.g00001.1, FANhyb_icon00030830_a.1.g00001.1, FANhyb_icon17888507_o.1.g00002.1, FANhyb_icon18592457_s.1.g00001.1, FANhyb_icon16050831_o.1.g00001.1, FANhyb_rscf00000238.1.g00005.1, FANhyb_icon00010706_a.1.g00001.1, FANhyb_icon00002877_a.1.g00001.1, FANhyb_icon15545908_r.1.g00001.1, FANhyb_icon19037355_s.1.g00001.1, FANhyb_icon18793731_o.1.g00001.1, FANhyb_icon00015693_a.1.g00001.1, FANhyb_rscf00000621.1.g00002.1, FANhyb_icon00029167_a.1.g00001.1, FANhyb_icon18427509_o.1.g00001.1, FANhyb_rscf00000467.1.g00009.1, FANhyb_icon00033499_a.1.g00001.1, FANhyb_icon00052759_a.1.g00001.1, FANhyb_icon00023777_a.1.g00001.1, FANhyb_icon18683559_s.1.g00001.1, FANhyb_icon00025524_a.1.g00001.1, FANhyb_icon00040848_a.1.g00001.1, FANhyb_rscf00000201.1.g00004.1, FANhyb_rscf00000237.1.g00010.1,
FANhyb_icon00007313_a.1.g00001.1, FANhyb_icon15797180_o.1.g00001.1, FANhyb_icon00011029_a.1.g00001.1, FANhyb_icon17777147_o.1.g00001.1, FANhyb_rscf00000358.1.g00005.1, FANhyb_rscf00000142.1.g00017.1, FANhyb_icon18656897_s.1.g00001.1, FANhyb_rscf00001380.1.g00003.1, FANhyb_rscf00000990.1.g00003.1, FANhyb_icon00005232_a.1.g00001.1, FANhyb_rscf00003357.1.g00001.1, FANhyb_icon00028240_a.1.g00001.1, FANhyb_rscf00000038.1.g00027.1, FANhyb_icon18338931_o.1.g00001.1, FANhyb_icon00026950_a.1.g00001.1, FANhyb_rscf00000229.1.g00011.1, FANhyb_rscf00000230.1.g00012.1, FANhyb_rscf00000014.1.g00018.1, FANhyb_icon00007611_a.1.g00001.1, FANhyb_icon18494747_o.1.g00001.1, FANhyb_rscf00000544.1.g00003.1, FANhyb_rscf00000008.1.g00016.1, FANhyb_rscf00000004.1.g00021.1, FANhyb_rscf00000167.1.g00008.1, FANhyb_rscf00000180.1.g00007.1,
FANhyb_icon19721363_s.1.g00001.1, FANhyb_rscf00000758.1.g00005.1, FANhyb_icon00023729_a.1.g00001.1, FANhyb_icon00044568_a.1.g00001.1, FANhyb_icon00048294_a.1.g00001.1, FANhyb_icon00008959_a.1.g00001.1, FANhyb_icon16143193_s.1.g00001.1, FANhyb_icon17060110_r.1.g00001.1, FANhyb_rscf00000054.1.g00021.1, FANhyb_rscf00000892.1.g00003.1, FANhyb_rscf00001362.1.g00001.1, FANhyb_icon00001198_a.1.g00001.1, FANhyb_icon00015991_a.1.g00001.1, FANhyb_icon17452622_r.1.g00001.1, FANhyb_icon20045663_s.1.g00001.1, FANhyb_rscf00000093.1.g00012.1, FANhyb_icon00055746_a.1.g00001.1, FANhyb_icon15890930_s.1.g00001.1, FANhyb_rscf00000031.1.g00019.1, FANhyb_icon20454113_s.1.g00001.1, FANhyb_rscf00003462.1.g00002.1, FANhyb_icon18694845_o.1.g00001.1, FANhyb_rscf00006295.1.g00001.1, FANhyb_icon15163373_s.1.g00001.1, FANhyb_rscf00000124.1.g00011.1,
FANhyb_icon17526211_o.1.g00001.1, FANhyb_icon00055340_a.1.g00001.1, FANhyb_rscf00005959.1.g00001.1, FANhyb_rscf00000044.1.g00027.1, FANhyb_icon16489285_o.1.g00001.1, FANhyb_icon00023206_a.1.g00001.1, FANhyb_icon18842533_s.1.g00001.1, FANhyb_icon19000855_s.1.g00001.1, FANhyb_icon19772377_s.1.g00001.1, FANhyb_icon18837661_s.1.g00001.1, FANhyb_rscf00004155.1.g00001.1, FANhyb_rscf00003659.1.g00001.1, FANhyb_icon15610878_o.1.g00001.1, FANhyb_icon00012788_a.1.g00001.1, FANhyb_icon00036034_a.1.g00001.1, FANhyb_icon00023115_a.1.g00001.1, FANhyb_icon00002878_a.1.g00002.1, FANhyb_icon00054487_a.1.g00001.1, FANhyb_icon16901714_s.1.g00001.1, FANhyb_icon00037931_a.1.g00001.1, FANhyb_icon00003505_a.1.g00001.1, FANhyb_icon00018794_a.1.g00001.1, FANhyb_icon18653003_r.1.g00001.1, FANhyb_rscf00001168.1.g00002.1, FANhyb_icon18805965_o.1.g00001.1,
FANhyb_rscf00006659.1.g00001.1, FANhyb_rscf00000209.1.g00009.1, FANhyb_icon00040990_a.1.g00001.1, FANhyb_rscf00001155.1.g00002.1, FANhyb_icon00046650_a.1.g00001.1, FANhyb_icon00009859_a.1.g00001.1, FANhyb_rscf00001194.1.g00001.1, FANhyb_icon00015193_a.1.g00001.1, FANhyb_icon19773457_s.1.g00001.1, FANhyb_rscf00001165.1.g00002.1, FANhyb_icon00004649_a.1.g00001.1, FANhyb_rscf00005681.1.g00001.1, FANhyb_rscf00000137.1.g00001.1, FANhyb_rscf00000160.1.g00005.1, FANhyb_icon00046779_a.1.g00001.1, FANhyb_rscf00000430.1.g00001.1, FANhyb_icon20440521_s.1.g00001.1, FANhyb_rscf00000162.1.g00013.1, FANhyb_icon18474429_s.1.g00001.1, FANhyb_rscf00000232.1.g00007.1, FANhyb_icon18651461_s.1.g00001.1, FANhyb_icon15935014_o.1.g00001.1, FANhyb_icon18113231_s.1.g00001.1, FANhyb_icon17676479_s.1.g00001.1, FANhyb_rscf00000244.1.g00001.1,
FANhyb_rscf00005595.1.g00001.1, FANhyb_icon00028423_a.1.g00001.1, FANhyb_icon18938675_s.1.g00001.1, FANhyb_rscf00000822.1.g00004.1, FANhyb_iscf00282973_s.1.g00001.1, FANhyb_rscf00002098.1.g00003.1, FANhyb_icon18333581_s.1.g00001.1, FANhyb_icon00005759_a.1.g00001.1, FANhyb_icon17824519_o.1.g00001.1, FANhyb_icon15812544_o.1.g00001.1, FANhyb_rscf00004083.1.g00001.1, FANhyb_icon00054939_a.1.g00001.1, FANhyb_icon00000427_a.1.g00001.1, FANhyb_icon17697755_o.1.g00001.1, FANhyb_icon00001797_a.1.g00001.1, FANhyb_icon18952565_s.1.g00001.1, FANhyb_icon16490885_o.1.g00001.1, FANhyb_rscf00000039.1.g00016.1, FANhyb_icon19578759_s.1.g00001.1, FANhyb_icon00053909_a.1.g00001.1, FANhyb_rscf00000541.1.g00007.1, FANhyb_rscf00000924.1.g00003.1, FANhyb_rscf00004422.1.g00001.1, FANhyb_rscf00003079.1.g00002.1, FANhyb_icon00012694_a.1.g00001.1,
FANhyb_rscf00002575.1.g00001.1, FANhyb_icon16618255_o.1.g00001.1, FANhyb_rscf00000295.1.g00007.1, FANhyb_rscf00006343.1.g00001.1, FANhyb_rscf00003538.1.g00001.1, FANhyb_icon00013707_a.1.g00001.1, FANhyb_icon18542517_o.1.g00001.1, FANhyb_icon00015147_a.1.g00001.1, FANhyb_rscf00000041.1.g00005.1, FANhyb_icon00013831_a.1.g00001.1, FANhyb_rscf00000202.1.g00003.1, FANhyb_rscf00000058.1.g00003.1, FANhyb_rscf00000304.1.g00005.1, FANhyb_icon00041488_a.1.g00001.1, FANhyb_rscf00001077.1.g00001.1, FANhyb_rscf00001166.1.g00002.1, FANhyb_icon19387105_s.1.g00001.1, FANhyb_rscf00000478.1.g00009.1, FANhyb_rscf00000415.1.g00009.1, FANhyb_rscf00000643.1.g00002.1, FANhyb_icon20330955_s.1.g00001.1, FANhyb_rscf00001555.1.g00001.1, FANhyb_rscf00002259.1.g00001.1, FANhyb_rscf00000554.1.g00007.1, FANhyb_icon19073151_o.1.g00001.1,
FANhyb_rscf00001433.1.g00002.1, FANhyb_icon19718713_s.1.g00001.1, FANhyb_rscf00000454.1.g00004.1, FANhyb_icon19387825_s.1.g00001.1, FANhyb_icon00040917_a.1.g00001.1, FANhyb_rscf00000791.1.g00001.1, FANhyb_rscf00000011.1.g00008.1, FANhyb_rscf00000008.1.g00024.1, FANhyb_icon00047179_a.1.g00001.1, FANhyb_icon18951379_o.1.g00001.1, FANhyb_icon00022181_a.1.g00001.1, FANhyb_rscf00000891.1.g00003.1, FANhyb_rscf00000170.1.g00003.1, FANhyb_rscf00002894.1.g00003.1, FANhyb_iscf00115498_s.1.g00001.1, FANhyb_icon17788059_o.1.g00001.1, FANhyb_icon00053370_a.1.g00001.1, FANhyb_icon00047634_a.1.g00001.1, FANhyb_rscf00001202.1.g00002.1, FANhyb_icon16515157_o.1.g00001.1, FANhyb_icon18965291_o.1.g00001.1, FANhyb_icon00009313_a.1.g00001.1, FANhyb_icon00002977_a.1.g00001.1, FANhyb_icon00021273_a.1.g00001.1, FANhyb_icon13526997_s.1.g00001.1,
FANhyb_rscf00000135.1.g00010.1, FANhyb_rscf00000331.1.g00007.1, FANhyb_rscf00000228.1.g00002.1, FANhyb_rscf00000410.1.g00008.1, FANhyb_rscf00001065.1.g00006.1, FANhyb_rscf00004022.1.g00002.1, FANhyb_rscf00000103.1.g00014.1, FANhyb_icon00048008_a.1.g00001.1, FANhyb_icon00063254_a.1.g00001.1, FANhyb_icon00044749_a.1.g00001.1, FANhyb_icon00020783_a.1.g00001.1, FANhyb_icon18051021_s.1.g00001.1, FANhyb_rscf00005168.1.g00001.1, FANhyb_icon00033217_a.1.g00001.1, FANhyb_icon19269219_o.1.g00001.1, FANhyb_icon00016892_a.1.g00001.1, FANhyb_icon00000352_a.1.g00001.1, FANhyb_icon00050535_a.1.g00001.1, FANhyb_rscf00003112.1.g00003.1, FANhyb_icon00046788_a.1.g00002.1, FANhyb_icon00017497_a.1.g00001.1, FANhyb_icon00005390_a.1.g00001.1, FANhyb_rscf00006126.1.g00001.1, FANhyb_rscf00000279.1.g00007.1, FANhyb_rscf00001279.1.g00002.1,
FANhyb_icon00013599_a.1.g00001.1, FANhyb_icon13685319_r.1.g00001.1, FANhyb_rscf00000636.1.g00006.1, FANhyb_icon00003513_a.1.g00001.1, FANhyb_rscf00000165.1.g00010.1, FANhyb_icon00002721_a.1.g00001.1, FANhyb_rscf00006423.1.g00001.1, FANhyb_icon00000045_a.1.g00001.1, FANhyb_icon19236083_r.1.g00001.1, FANhyb_rscf00000742.1.g00006.1, FANhyb_icon00036474_a.1.g00001.1, FANhyb_icon00064217_a.1.g00001.1, FANhyb_rscf00000367.1.g00004.1, FANhyb_rscf00000295.1.g00004.1, FANhyb_icon00043900_a.1.g00001.1, FANhyb_rscf00001609.1.g00004.1, FANhyb_rscf00000068.1.g00008.1, FANhyb_icon00022497_a.1.g00001.1, FANhyb_rscf00001296.1.g00003.1, FANhyb_rscf00004011.1.g00001.1, FANhyb_icon00000743_a.1.g00001.1, FANhyb_rscf00001541.1.g00003.1, FANhyb_icon19886777_s.1.g00001.1, FANhyb_iscf00351249_1_s.1.g00001.1, FANhyb_rscf00000793.1.g00007.1
